Lipoic acid metabolism - Neisseria perflava
KEGG pathway npf00785
Organism: Neisseria perflava (Prokaryotes > Bacteria > Betaproteobacteria > Neisseria)
Genes are placed on KEGG's reference pathway by orthology. The organism may not use every step.
Class: Metabolism > Metabolism of cofactors and vitamins

## Pyruvate oxidation, pyruvate => acetyl-CoA (module M00307, complete in this genome)
1) Pyruvate + Thiamin diphosphate => 2-(alpha-Hydroxyethyl)thiamine diphosphate. Pyruvate + Thiamin diphosphate <=> 2-(alpha-Hydroxyethyl)thiamine diphosphate + CO2 (R00014, EC 1.2.4.1). Catalysed by pyruvate dehydrogenase E1 component: aceE (LPB400_07470).
2) 2-(alpha-Hydroxyethyl)thiamine diphosphate + Enzyme N6-(lipoyl)lysine <=> [Dihydrolipoyllysine-residue acetyltransferase] S-acetyldihydrolipoyllysine + Thiamin diphosphate (R03270, EC 1.2.4.1). Catalysed by pyruvate dehydrogenase E1 component: aceE.
3) [Dihydrolipoyllysine-residue acetyltransferase] S-acetyldihydrolipoyllysine => Acetyl-CoA + Enzyme N6-(dihydrolipoyl)lysine. Acetyl-CoA + Enzyme N6-(dihydrolipoyl)lysine <=> CoA + [Dihydrolipoyllysine-residue acetyltransferase] S-acetyldihydrolipoyllysine (R02569, EC 2.3.1.12). Catalysed by pyruvate dehydrogenase E2 component (dihydrolipoyllysine-residue acetyltransferase): aceF (LPB400_07475).
  Alternative to steps 1-3: Pyruvate => Acetyl-CoA. Pyruvate + CoA + NAD+ <=> Acetyl-CoA + CO2 + NADH + H+ (R00209, EC 1.2.1.104). Catalysed by pyruvate dehydrogenase E1 component: aceE; dihydrolipoyl dehydrogenase: lpdA (LPB400_04015), lpdA (LPB400_07480), LPB400_08570; pyruvate dehydrogenase E2 component (dihydrolipoyllysine-residue acetyltransferase): aceF.
4) Enzyme N6-(dihydrolipoyl)lysine <=> Enzyme N6-(lipoyl)lysine. Enzyme N6-(dihydrolipoyl)lysine + NAD+ <=> Enzyme N6-(lipoyl)lysine + NADH + H+ (R07618, EC 1.8.1.4). Catalysed by dihydrolipoyl dehydrogenase: lpdA, LPB400_08570.

## Lipoic acid biosynthesis, plants and bacteria, octanoyl-ACP => dihydrolipoyl-E2/H (module M00881, complete in this genome)
1) Octanoyl-[acp] => [Lipoyl-carrier protein E2]-N6-octanoyl-L-lysine. Octanoyl-[acp] + Lipoyl-carrier protein E2 <=> [Lipoyl-carrier protein E2]-N6-octanoyl-L-lysine + Acyl-carrier protein (R12427, EC 2.3.1.181). Catalysed by lipoyl(octanoyl) transferase: lipB (LPB400_07530).
2) [Lipoyl-carrier protein E2]-N6-octanoyl-L-lysine => Enzyme N6-(dihydrolipoyl)lysine. [Lipoyl-carrier protein E2]-N6-octanoyl-L-lysine + [Fe-S] cluster scaffold protein carrying a [4Fe-4S]2+ cluster + 2 S-Adenosyl-L-methionine + 2 Reduced [2Fe-2S] ferredoxin + 8 H+ <=> Enzyme N6-(dihydrolipoyl)lysine + [Fe-S] cluster scaffold protein + 2 Hydrogen sulfide + 4 Fe2+ + 2 L-Methionine + 2 5'-Deoxyadenosine + 2 Oxidized [2Fe-2S] ferredoxin (R12423, EC 2.8.1.8). Catalysed by lipoyl synthase: lipA (LPB400_07535).
3) From the substrate of step 1: Octanoyl-[acp] => [Glycine cleavage system H]-N6-octanoyl-L-lysine. Octanoyl-[acp] + Glycine cleavage system H <=> [Glycine cleavage system H]-N6-octanoyl-L-lysine + Acyl-carrier protein (R12428, EC 2.3.1.181). Catalysed by lipoyl(octanoyl) transferase: lipB.
4) [Glycine cleavage system H]-N6-octanoyl-L-lysine => Dihydrolipoylprotein. [Glycine cleavage system H]-N6-octanoyl-L-lysine + [Fe-S] cluster scaffold protein carrying a [4Fe-4S]2+ cluster + 2 S-Adenosyl-L-methionine + 2 Reduced [2Fe-2S] ferredoxin + 8 H+ <=> Dihydrolipoylprotein + [Fe-S] cluster scaffold protein + 2 Hydrogen sulfide + 4 Fe2+ + 2 L-Methionine + 2 5'-Deoxyadenosine + 2 Oxidized [2Fe-2S] ferredoxin (R12424, EC 2.8.1.8). Catalysed by lipoyl synthase: lipA.

## Glycine cleavage system (module M00621, complete in this genome)
1) Glycine + Lipoylprotein <=> [Protein]-S8-aminomethyldihydrolipoyllysine + CO2 (R03425, EC 1.4.4.2). Catalysed by glycine cleavage system P protein (glycine dehydrogenase): gcvP (LPB400_10315).
2) [Protein]-S8-aminomethyldihydrolipoyllysine + Tetrahydrofolate <=> Dihydrolipoylprotein + 5,10-Methylenetetrahydrofolate + Ammonia (R04125, EC 2.1.2.10). Catalysed by glycine cleavage system T protein (aminomethyltransferase): gcvT (LPB400_10330).
3) Dihydrolipoylprotein <=> Lipoylprotein. Dihydrolipoylprotein + NAD+ <=> Lipoylprotein + NADH + H+ (R03815, EC 1.8.1.4). Catalysed by dihydrolipoyl dehydrogenase: lpdA, LPB400_08570.
4) From the substrate of step 2: Glycine + Tetrahydrofolate => Ammonia + 5,10-Methylenetetrahydrofolate. Glycine + Tetrahydrofolate + NAD+ <=> 5,10-Methylenetetrahydrofolate + Ammonia + CO2 + NADH + H+ (R01221, EC 1.4.1.27). Catalysed by glycine cleavage system P protein (glycine dehydrogenase): gcvP; dihydrolipoyl dehydrogenase: lpdA, LPB400_08570; glycine cleavage system T protein (aminomethyltransferase): gcvT; glycine cleavage system H protein: gcvH (LPB400_10325).

## Further reactions
  2-Oxoglutarate + Thiamin diphosphate => 3-Carboxy-1-hydroxypropyl-ThPP. 2-Oxoglutarate + Thiamin diphosphate <=> 3-Carboxy-1-hydroxypropyl-ThPP + CO2 (R00621, EC 1.2.4.2). Catalysed by 2-oxoglutarate dehydrogenase E1 component: LPB400_04005.
  3-Carboxy-1-hydroxypropyl-ThPP + Enzyme N6-(lipoyl)lysine <=> [Dihydrolipoyllysine-residue succinyltransferase] S-succinyldihydrolipoyllysine + Thiamin diphosphate (R03316, EC 1.2.4.2). Catalysed by 2-oxoglutarate dehydrogenase E1 component: LPB400_04005.
  [Dihydrolipoyllysine-residue succinyltransferase] S-glutaryldihydrolipoyllysine => Enzyme N6-(dihydrolipoyl)lysine + Glutaryl-CoA. Glutaryl-CoA + Enzyme N6-(dihydrolipoyl)lysine <=> CoA + [Dihydrolipoyllysine-residue succinyltransferase] S-glutaryldihydrolipoyllysine (R02571, EC 2.3.1.61). Catalysed by 2-oxoglutarate dehydrogenase E2 component (dihydrolipoamide succinyltransferase): odhB (LPB400_04010).
  [Dihydrolipoyllysine-residue succinyltransferase] S-succinyldihydrolipoyllysine => Succinyl-CoA + Enzyme N6-(dihydrolipoyl)lysine. Succinyl-CoA + Enzyme N6-(dihydrolipoyl)lysine <=> CoA + [Dihydrolipoyllysine-residue succinyltransferase] S-succinyldihydrolipoyllysine (R02570, EC 2.3.1.61). Catalysed by 2-oxoglutarate dehydrogenase E2 component (dihydrolipoamide succinyltransferase): odhB.

## Modules complete in this genome
  Glycine cleavage system (M00621)
  Pyruvate oxidation, pyruvate => acetyl-CoA (M00307)
  Lipoic acid biosynthesis, plants and bacteria, octanoyl-ACP => dihydrolipoyl-E2/H (M00881)
